alpha-Linolenic acid metabolism - Dyella thiooxydans
KEGG pathway dtx00592
Organism: Dyella thiooxydans (Prokaryotes > Bacteria > other Gammaproteobacteria > Dyella)
Genes are placed on KEGG's reference pathway by orthology. The organism may not use every step.
Class: Metabolism > Lipid metabolism

Reactions
3-Oxo-OPC8-CoA => OPC6-CoA. OPC6-CoA + Acetyl-CoA <=> CoA + 3-Oxo-OPC8-CoA (R07891, EC 2.3.1.16). Catalysed by acetyl-CoA acyltransferase: ATSB10_10920.
3-Oxo-OPC6-CoA => OPC4-CoA. OPC4-CoA + Acetyl-CoA <=> CoA + 3-Oxo-OPC6-CoA (R07895, EC 2.3.1.16). Catalysed by acetyl-CoA acyltransferase: ATSB10_10920.
3-Oxo-OPC4-CoA => (+)-7-Isojasmonic acid CoA. (+)-7-Isojasmonic acid CoA + Acetyl-CoA <=> CoA + 3-Oxo-OPC4-CoA (R07899, EC 2.3.1.16). Catalysed by acetyl-CoA acyltransferase: ATSB10_10920.
Phosphatidylcholine => (9Z,12Z,15Z)-Octadecatrienoic acid. Phosphatidylcholine + H2O <=> 1-Acyl-sn-glycero-3-phosphocholine + (9Z,12Z,15Z)-Octadecatrienoic acid (R07859, EC 3.1.1.4). Catalysed by phospholipase A1/A2: ATSB10_13040.
Phosphatidylcholine => (9Z,12Z,15Z)-Octadecatrienoic acid. Phosphatidylcholine + H2O <=> 2-Acyl-sn-glycero-3-phosphocholine + (9Z,12Z,15Z)-Octadecatrienoic acid (R07860, EC 3.1.1.32). Catalysed by phospholipase A1/A2: ATSB10_13040.
